Lipid IV(A) biosynthesis in Polyangium fumosum

Class: Glycolipid biosynthesis. Proteins placed by automatic annotation (unreviewed entries).

Sub-pathway: lipid IV(A) from (3R)-3-hydroxytetradecanoyl-[acyl-carrier-protein] and UDP-N-acetyl-alpha-D-glucosamine
Step 2 of 6: UDP-3-O-acyl-N-acetylglucosamine deacetylase (EC 3.5.1.108). Genes: lpxC (E8A74_01225, A0A4U1JKC3)
  a UDP-3-O-[(3R)-3-hydroxyacyl]-N-acetyl-alpha-D-glucosamine + H2O = a UDP-3-O-[(3R)-3-hydroxyacyl]-alpha-D-glucosamine + acetate [RHEA:67816]

Not placed at a step:
Other members. Genes: E8A74_13575 (A0A4U1JDU0)
